# C5-Branched dibasic acid metabolism - Pseudoalteromonas marina
KEGG pathway pmaa00660
Organism: Pseudoalteromonas marina (Prokaryotes > Bacteria > other Gammaproteobacteria > Pseudoalteromonas)
The steps and any description are KEGG's general ones. This genome's genes are matched to them by orthology.
Class: Metabolism > Carbohydrate metabolism

## Isoleucine biosynthesis, pyruvate => 2-oxobutanoate (module M00535, partly present)
1) Pyruvate => (R)-2-Methylmalate. Reaction R07399. No gene is listed for this step.
2) (R)-2-Methylmalate <=> 2-Methylmaleate. (R)-2-Methylmalate <=> 2-Methylmaleate + H2O (R03896, EC 4.2.1.35). Catalysed by 3-isopropylmalate/(R)-2-methylmalate dehydratase large subunit: leuC (CPA52_15405); 3-isopropylmalate/(R)-2-methylmalate dehydratase small subunit: leuD (CPA52_15400).
3) 2-Methylmaleate <=> D-erythro-3-Methylmalate. 2-Methylmaleate + H2O <=> D-erythro-3-Methylmalate (R03898, EC 4.2.1.35). Catalysed by 3-isopropylmalate/(R)-2-methylmalate dehydratase large subunit: leuC; 3-isopropylmalate/(R)-2-methylmalate dehydratase small subunit: leuD.
4) D-erythro-3-Methylmalate <=> 2-Oxobutanoate. 2-Oxobutanoate + CO2 + NADH + H+ <=> D-erythro-3-Methylmalate + NAD+ (R00994, EC 1.1.1.85). Catalysed by 3-isopropylmalate dehydrogenase: leuB (CPA52_15410).

## Further reactions
* Pyruvate => (S)-2-Acetolactate. (S)-2-Acetolactate + CO2 <=> 2 Pyruvate (R00226, EC 2.2.1.6). Catalysed by acetolactate synthase I/II/III large subunit: CPA52_14610; acetolactate synthase II small subunit: CPA52_14605.
* Itaconate <=> Itaconyl-CoA. ATP + Itaconate + CoA <=> ADP + Orthophosphate + Itaconyl-CoA (R02404, EC 6.2.1.5). Catalysed by succinyl-CoA synthetase alpha subunit: CPA52_08685; succinyl-CoA synthetase beta subunit: CPA52_08690.
